A KEGG organism pathway
Organism: Heterobasidion irregulare (Eukaryotes > Fungi > Basidiomycetes > Agaricomycetes)
Projected from a reference pathway through KEGG orthologs, so not all of it need apply to this organism.
Only part of this genome's gene assignments is listed here.

Genes:
HETIRDRAFT_314577: hypothetical protein [K02999; EC 2.7.7.6]
HETIRDRAFT_155171: hypothetical protein [K03002; EC 2.7.7.6]
HETIRDRAFT_424453: hypothetical protein [K03006; EC 2.7.7.6]
HETIRDRAFT_67169: hypothetical protein [K03007]
HETIRDRAFT_107614: hypothetical protein [K03008]
HETIRDRAFT_381789: hypothetical protein [K03009]
HETIRDRAFT_443043: hypothetical protein [K03010; EC 2.7.7.6]
HETIRDRAFT_440329: hypothetical protein [K03011]
HETIRDRAFT_420351: hypothetical protein [K03012]
HETIRDRAFT_315674: hypothetical protein [K03013]
HETIRDRAFT_308213: hypothetical protein [K03014]
HETIRDRAFT_477847: hypothetical protein [K03015]
HETIRDRAFT_413246: hypothetical protein [K03016]
HETIRDRAFT_52235: hypothetical protein [K03017]
HETIRDRAFT_389945: hypothetical protein [K03018; EC 2.7.7.6]
HETIRDRAFT_473329: hypothetical protein [K03018; EC 2.7.7.6]
HETIRDRAFT_477311: hypothetical protein [K03021; EC 2.7.7.6]

This pathway is RNA polymerase - Heterobasidion irregulare.
KEGG pathway hir03020
Class: Genetic Information Processing > Transcription
